Tetrahydrofolate interconversion in Phocaeicola coprocola

Class: One-carbon metabolism. Proteins placed by automatic annotation (unreviewed entries).

Member: glycine hydroxymethyltransferase (EC 2.1.2.1). Genes: glyA (DWY20_05700, A0A412GSX1)
  (6R)-5,10-methylene-5,6,7,8-tetrahydrofolate + glycine + H2O = (6S)-5,6,7,8-tetrahydrofolate + L-serine [RHEA:15481]
Member: methylenetetrahydrofolate reductase (NADH) (EC 1.5.1.54); methylenetetrahydrofolate reductase [NAD(P)H] (EC 1.5.1.20). Genes: metF (DWY20_06225, A0A412GSA4)
  (6S)-5-methyl-5,6,7,8-tetrahydrofolate + NAD(+) = (6R)-5,10-methylene-5,6,7,8-tetrahydrofolate + NADH + H(+) [RHEA:19821]
Member: formate--tetrahydrofolate ligase (EC 6.3.4.3). Genes: fhs (DWY20_08975, A0A412GKH6)
  (6S)-5,6,7,8-tetrahydrofolate + formate + ATP = (6R)-10-formyltetrahydrofolate + ADP + phosphate [RHEA:20221]
Member: methylenetetrahydrofolate dehydrogenase (NADP(+)) (EC 1.5.1.5); methenyltetrahydrofolate cyclohydrolase (EC 3.5.4.9). Genes: folD (DWY20_03675, A0A412GV29)
  (6R)-5,10-methylene-5,6,7,8-tetrahydrofolate + NADP(+) = (6R)-5,10-methenyltetrahydrofolate + NADPH [RHEA:22812]
  (6R)-5,10-methenyltetrahydrofolate + H2O = (6R)-10-formyltetrahydrofolate + H(+) [RHEA:23700]
